Organism: Amycolatopsis alba DSM 44262. Proteins placed by automatic annotation (unreviewed entries).

Member: glutathione gamma-glutamate hydrolase (EC 3.4.19.13); gamma-glutamyltransferase (EC 2.3.2.2). Genes: ggt (CFP75_32645, A0A229RE70)
  an S-substituted glutathione + H2O = an S-substituted L-cysteinylglycine + L-glutamate [RHEA:59468]
  an N-terminal (5-L-glutamyl)-[peptide] + an alpha-amino acid = 5-L-glutamyl amino acid + an N-terminal L-alpha-aminoacyl-[peptide] [RHEA:23904]
  glutathione + H2O = L-cysteinylglycine + L-glutamate [RHEA:28807]

Pathway: glutathione metabolism (sulfur metabolism) in Amycolatopsis alba DSM 44262.
